AGORA2 Corynebacterium phoceense DSM 100570: Heme synthesis
Organism: Corynebacterium phoceense DSM 100570
8 reactions and 7 genes.

1. glutamate-1-semialdehyde aminotransferase, EC 5.4.3.8
   L-Glutamate 1-semialdehyde <-> 5-Amino-4-oxopentanoate  (cytosol)
   Genes: hemL
   MetaNetX MNXR2422

2. Porphobilinogen Synthase, EC 4.2.1.24
   2 5-Amino-4-oxopentanoate -> 2 H2O + H+ + Porphobilinogen  (cytosol)
   Genes: hemB
   Rhea 24067; KEGG R00036; MetaNetX MNXR103095

3. protoporphyrin hydrolase, EC 1.3.3.4
   3 O2 + 2 Protoporphyrinogen IX -> 6 H2O + 2 Protoporphyrin  (cytosol)
   Genes: BN9444_RS02325
   MetaNetX MNXR69777

4. Ferrochelatase, Cytosol
   Fe2+ + Protoporphyrin -> 2 H+ + Protoheme  (cytosol)
   Genes: efeB
   MetaNetX MNXR70157

5. Heme O synthase, EC 2.5.1.-
   Farnesyl diphosphate + H2O + Protoheme -> Heme O + Diphosphate  (cytosol)
   Genes: BN9444_RS08925
   MetaNetX MNXR83103

6. Uroporphyrinogen-Iii Synthase, EC 4.2.1.75
   Hydroxymethylbilane -> H2O + Uroporphyrinogen III  (cytosol)
   Genes: BN9444_RS02350
   KEGG R03165; MetaNetX MNXR105139

7. Uroporphyrinogen Decarboxylase (Uroporphyrinogen Iii), EC 4.1.1.37
   4 H+ + Uroporphyrinogen III -> 4 CO2 + Coproporphyrinogen III  (cytosol)
   Genes: hemE
   KEGG R03197; MetaNetX MNXR105140

8. uroporphyrinogen decarboxylase (uroporphyrinogen I), EC 4.1.1.37
   UroporphyrinogenI + 4 H+ -> 4 CO2 + Coproporphyrinogen I  (cytosol)
   Genes: hemE
   MetaNetX MNXR5289

Genes: efeB, hemL, BN9444_RS08925, hemB, BN9444_RS02325, BN9444_RS02350, hemE